Organism: Panicum hallii
Source: MapMan bin assignment (PLAZA 5.0)

Genes assigned to this bin (11):
Pahal.1G119400, Pahal.4G329700, Pahal.5G179500, Pahal.6G189500, Pahal.7G318000, Pahal.9G149600, Pahal.9G245400, Pahal.9G568300, Pahal.9G568400, Pahal.9G568500, Pahal.9G596500

MapMan bin: Solute transport > carrier-mediated transport > APC superfamily > SulP family > sulfate transporter (SULTR)
Identifier: 24.2.3.1.1
Parent bin: Solute transport > carrier-mediated transport > APC superfamily > SulP family
